One subsystem of EMBL GEMs Actinomadura mexicana DSM 44485, a genome-scale metabolic model of Actinomadura mexicana DSM 44485: 9 reactions and 12 genes.
The model file names no subsystems; reactions are grouped by the subsystem or pathway that their identifiers have in BiGG, VMH, KEGG or MetaCyc, so a group may be only a fragment of its pathway.

reaction | equation | compartment | EC | gene rule | PMID
D-serine dehydrogenase | NADP+ + D-Serine <-> 2-Aminomalonate semialdehyde + H+ + NADPH | cytosol | - | WP_089313937.1 | -
L-serine dehydrogenase | NADP+ + L-Serine <-> 2-Aminomalonate semialdehyde + H+ + NADPH | cytosol | 1.1.1.276 | WP_089313937.1 | -
Glycerate kinase | ATP + (R)-Glycerate -> D-Glycerate 2-phosphate + ADP + H+ | cytosol | 2.7.1.31 | WP_089313308.1 | -
Phosphoglycerate dehydrogenase | 3-Phospho-D-glycerate + NAD+ -> 3-Phosphohydroxypyruvate + H+ + NADH | cytosol | 1.1.1.95 | WP_089312966.1 or WP_089316637.1 | -
Phosphoserine transaminase | 3-Phosphohydroxypyruvate + L-Glutamate -> 2-Oxoglutarate + O-Phospho-L-serine | cytosol | 2.6.1.52 | WP_089311135.1 | -
Phosphoserine phosphatase (L-serine) | H2O + O-Phospho-L-serine -> Phosphate + L-Serine | cytosol | 3.1.3.3 | WP_089310631.1 or WP_089315532.1 | -
Glycine hydroxymethyltransferase, reversible | L-Serine + 5,6,7,8-Tetrahydrofolate <-> Glycine + H2O + 5,10-Methylenetetrahydrofolate | cytosol | 2.1.2.1 | WP_089310001.1 or WP_089313380.1 | -
Glycine C-acetyltransferase | Acetyl-CoA + Glycine <-> L-2-Amino-3-oxobutanoate + CoA | cytosol | 2.3.1.37 | - | -
L-serine deaminase | L-Serine -> Ammonium + Pyruvate | cytosol | 4.3.1.19 | WP_089310002.1 or WP_089311389.1 or WP_089315510.1 | -

Subsystem: Glycine and Serine Metabolism